L-serine biosynthesis in Empedobacter brevis NBRC 14943 = ATCC 43319

Class: Amino-acid biosynthesis. Proteins placed by automatic annotation (unreviewed entries).

Sub-pathway: L-serine from 3-phospho-D-glycerate
Step 2 of 3: phosphoserine transaminase (EC 2.6.1.52). Genes: serC (EB1_17060, A0A511NGZ0)
  O-phospho-L-serine + 2-oxoglutarate = 3-phosphooxypyruvate + L-glutamate [RHEA:14329]
  4-(phosphooxy)-L-threonine + 2-oxoglutarate = (R)-3-hydroxy-2-oxo-4-phosphooxybutanoate + L-glutamate [RHEA:16573]
